Triacylglycerol biosynthesis in Mycobacterium marinum M

Class: Glycerolipid metabolism. Proteins placed by automatic annotation (unreviewed entries).

Member: diacylglycerol O-acyltransferase (EC 2.3.1.20). Genes: MMAR_1157 (B2HDP9), MMAR_1311 (B2HER2), MMAR_1519 (B2HGI4), MMAR_1605 (B2HHC4), MMAR_3298 (B2HHM6), MMAR_3329 (B2HHQ7), MMAR_3330 (B2HHQ8), MMAR_4955 (B2HHV9), MMAR_3403 (B2HIS2), MMAR_3406 (B2HIS4), MMAR_3431 (B2HIU9), MMAR_1809 (B2HJM2), MMAR_5271 (B2HLE3), MMAR_5278 (B2HLF0), MMAR_2073 (B2HM59), MMAR_0464 (B2HMZ0), MMAR_3835 (B2HNJ2), MMAR_0529 (B2HNV1), MMAR_2231 (B2HP76), MMAR_2598 (B2HS14), MMAR_2599 (B2HS15), MMAR_2634 (B2HSQ6), MMAR_2649 (B2HSS1)
  an acyl-CoA + a 1,2-diacyl-sn-glycerol = a triacyl-sn-glycerol + CoA [RHEA:10868]
